Methylglyoxal degradation in Neisseria arctica

Class: Secondary metabolite metabolism. Proteins placed by automatic annotation (unreviewed entries).

Sub-pathway: (R)-lactate from methylglyoxal
Step 1 of 2: lactoylglutathione lyase (EC 4.4.1.5). Genes: PL75_02335 (A0A0J0YTJ7)
  (R)-S-lactoylglutathione = methylglyoxal + glutathione [RHEA:19069]
Step 2 of 2: hydroxyacylglutathione hydrolase (EC 3.1.2.6). Genes: gloB (PL75_02235, A0A0J1C557)
  an S-(2-hydroxyacyl)glutathione + H2O = a 2-hydroxy carboxylate + glutathione + H(+) [RHEA:21864]
